ABC transporters - Moschus berezovskii (Chinese forest musk deer)
KEGG pathway mbez02010
Organism: Moschus berezovskii (Chinese forest musk deer) (Eukaryotes > Animals > Mammals > Artiodactyla)
Projected from a reference pathway through KEGG orthologs, so not all of it need apply to this organism.
Class: Environmental Information Processing > Membrane transport

Genes:
- CFTR (129552417): cystic fibrosis transmembrane conductance regulator isoform X1 [K05031; EC 5.6.1.6]
- ABCC8 (129554470): ATP-binding cassette subfamily C (CFTR/MRP) member 8 [K05032]
- ABCC9 (129537091): ATP-binding cassette sub-family C member 9 isoform X1 [K05033]
- ABCA2 (129539127): ATP-binding cassette, subfamily A (ABC1), member 2 [K05642]
- 129545009: phospholipid-transporting ATPase ABCA3-like [K05643]
- 129545829: ATP-binding cassette sub-family A member 17-like [K05643]
- ABCA4 (129541363): ATP-binding cassette, subfamily A (ABC1), member 4 [K05644]
- ABCA7 (129558271): ATP-binding cassette, subfamily A (ABC1), member 7 [K05645]
- ABCA12 (129538309): ATP-binding cassette, subfamily A (ABC1), member 12 [K05646]
- ABCA5 (129544774): ATP-binding cassette, subfamily A (ABC1), member 5 [K05648]
- ABCA6 (129544777): ATP-binding cassette, subfamily A (ABC1), member 6 [K05649]
- 129544778: ATP-binding cassette, subfamily A (ABC1), member 9 [K05651]
- ABCA10 (129544775): ATP-binding cassette, subfamily A (ABC1), member 10 [K05652]
- TAP1 (129543429): antigen peptide transporter 1 [K05653; EC 7.4.2.14]
- TAP2 (129543658): antigen peptide transporter 2 [K05654; EC 7.4.2.14]
- ABCB8 (129552781): ATP-binding cassette, subfamily B (MDR/TAP), member 8 [K05655]
- ABCB9 (129542592): ABC-type oligopeptide transporter ABCB9 [K05656]
- ABCB10 (129555905): ATP-binding cassette, subfamily B (MDR/TAP), member 10 [K05657]
- ABCB1 (129551927): ATP-dependent translocase ABCB1-like [K05658; EC 7.6.2.2]
- 129552314: ATP-dependent translocase ABCB1 [K05658; EC 7.6.2.2]
- ABCB4 (129552321): phosphatidylcholine translocator ABCB4 isoform X1 [K05659; EC 7.6.2.2]
- ABCB5 (129552291): ATP-binding cassette, subfamily B (MDR/TAP), member 5 [K05660]
- ABCB6 (129537889): ATP-binding cassette, subfamily B (MDR/TAP), member 6 [K05661]
- ABCB7 (129535268): ATP-binding cassette, subfamily B (MDR/TAP), member 7 [K05662]
- ABCB11 (129538044): bile salt export pump [K05664]
- ABCC1 (129545404): multidrug resistance-associated protein 1 isoform X1 [K05665; EC 7.6.2.3]
- ABCC2 (129555455): ATP-binding cassette, subfamily C (CFTR/MRP), member 2 [K05666]
- ABCC3 (129544254): ATP-binding cassette, subfamily C (CFTR/MRP), member 3 [K05667]
- ABCC5 (129545281): ATP-binding cassette, subfamily C (CFTR/MRP), member 5 [K05668]
- ABCC6 (129545405): ATP-binding cassette, subfamily C (CFTR/MRP), member 6 [K05669]
- 129549989: ATP-binding cassette, subfamily C (CFTR/MRP), member 13 [K05670]
- ABCC11 (129547125): ATP-binding cassette, subfamily C (CFTR/MRP), member 11 [K05671]
- ABCC12 (129547129): ATP-binding cassette, subfamily C (CFTR/MRP), member 12 [K05672]
- 129556575: ATP-binding cassette sub-family C member 4-like [K05673]
- ABCC10 (129543157): ATP-binding cassette, subfamily C (CFTR/MRP), member 10 [K05674]
- ABCD1 (129564137): ATP-binding cassette sub-family D member 1 [K05675; EC 7.6.2.4]
- ABCD2 (129536367): ATP-binding cassette sub-family D member 2 [K05676; EC 7.6.2.4]
- ABCD3 (129540586): ATP-binding cassette sub-family D member 3 isoform X1 [K05677; EC 7.6.2.4]
- ABCD4 (129563072): lysosomal cobalamin transporter ABCD4 isoform X1 [K05678; EC 7.6.2.8]
- ABCG1 (129548068): ATP-binding cassette, subfamily G (WHITE), member 1 [K05679]
- ABCG4 (129554417): ATP-binding cassette, subfamily G (WHITE), member 4 [K05680]
- ABCG2 (129561576): broad substrate specificity ATP-binding cassette transporter ABCG2 isoform X1 [K05681]
- ABCG5 (129539709): ATP-binding cassette, subfamily G (WHITE), member 5 (sterolin 1) [K05683]
- ABCG8 (129538999): ATP-binding cassette, subfamily G (WHITE), member 8 (sterolin 2) [K05684]
